CDP-diacylglycerol biosynthesis in Plectonema cf. radiosum LEGE 06105

Class: Phospholipid metabolism. Proteins placed by automatic annotation (unreviewed entries).

Sub-pathway: CDP-diacylglycerol from sn-glycerol 3-phosphate
Step 3 of 3: phosphatidate cytidylyltransferase (EC 2.7.7.41). Genes: IQ247_28755 (A0A8J7F8M5)
  a 1,2-diacyl-sn-glycero-3-phosphate + CTP + H(+) = a CDP-1,2-diacyl-sn-glycerol + diphosphate [RHEA:16229]
